Response to cold temperature

Organism: Cynara cardunculus var. scolymus
Source: Plant Reactome R-CCD-8879007; GO: response to cold (GO:0009409)

Inferred computationally, by protein orthology, from the curated rice pathway; names of forms and residue numbers follow that pathway's proteins.

Parent pathway: Responses to stimuli: abiotic stimuli and stresses

Steps (the source gives no order; links and order are inferred where one step's product is used by another):

Step 1: expression of MYB15 homolog
Outputs: Ccrd_006642
Location: nucleoplasm
Leads to: step 2

Step 2: expression of CBF1 homolog
Outputs: CBF1 homolog
Location: nucleoplasm
Negative regulators: Ccrd_006642
Where:
  CBF1 homolog = any of CBF1 homolog (Ccrd_007931), Homologues of DREB1C, Homologues of CBF1 homolog, Homologues of DREB1G
  Homologues of DREB1C = any of Ccrd_024761, Ccrd_026702, Ccrd_026701, Ccrd_024762, Ccrd_011489, Ccrd_007931, Ccrd_024760
  Homologues of CBF1 homolog = any of CBF1 homolog (Ccrd_024761), CBF1 homolog (Ccrd_026702), CBF1 homolog (Ccrd_026701), CBF1 homolog (Ccrd_024762), CBF1 homolog (Ccrd_024760), CBF1 homolog (Ccrd_007931), CBF1 homolog (Ccrd_011489)
  Homologues of DREB1G = any of DREB1G (Ccrd_024761), DREB1G (Ccrd_026702), DREB1G (Ccrd_026701), DREB1G (Ccrd_024762), DREB1G (Ccrd_024760), DREB1G (Ccrd_007931), DREB1G (Ccrd_011489)
Leads to: step 5, step 3

Step 3: expression of RAP2-1 homolog
Outputs: Homologues of RAP2.1 homolog
Location: nucleoplasm
Activated by: CBF1 homolog
Where:
  Homologues of RAP2.1 homolog = any of Ccrd_023464, Ccrd_019034, Ccrd_025350, Ccrd_005458, Ccrd_024811

Step 4: expression of LOS2 homolog
Outputs: Homologues of LOS2 homolog
Location: nucleoplasm
Where:
  Homologues of LOS2 homolog = any of LOS2 homolog (Ccrd_014450), LOS2 homolog (Ccrd_011511)
Leads to: step 5

Step 5: expression of ZAT10 homolog
Outputs: Homologues of ZAT10 homolog
Location: nucleoplasm
Negative regulators: CBF1 homolog | Homologues of LOS2 homolog
Where:
  Homologues of ZAT10 homolog = any of Ccrd_008790, Ccrd_023499

Step 6: expression of CTB1
Outputs: Homologues of CTB1
Location: nucleoplasm
Where:
  Homologues of CTB1 = any of Ccrd_012260, Ccrd_021548

Step 7: expression of FR6
Outputs: Ccrd_000885
Location: nucleoplasm

Genes (20): Ccrd_000885, Ccrd_005458, Ccrd_006642, Ccrd_007931, Ccrd_008790, Ccrd_011489, Ccrd_011511, Ccrd_012260, Ccrd_014450, Ccrd_019034, Ccrd_021548, Ccrd_023464, Ccrd_023499, Ccrd_024760, Ccrd_024761, Ccrd_024762, Ccrd_024811, Ccrd_025350, Ccrd_026701, Ccrd_026702